(R)-pantothenate biosynthesis in Beauveria bassiana ARSEF 2860

Class: Cofactor biosynthesis. Proteins placed by automatic annotation (unreviewed entries).

Sub-pathway: (R)-pantoate from 3-methyl-2-oxobutanoate
Step 1 of 2: 3-methyl-2-oxobutanoate hydroxymethyltransferase (EC 2.1.2.11). Genes: BBA_06236 (J4UKF3)
  (6R)-5,10-methylene-5,6,7,8-tetrahydrofolate + 3-methyl-2-oxobutanoate + H2O = 2-dehydropantoate + (6S)-5,6,7,8-tetrahydrofolate [RHEA:11824]

Sub-pathway: (R)-pantothenate from (R)-pantoate and beta-alanine
Step 1 of 1: pantoate--beta-alanine ligase (AMP-forming) (EC 6.3.2.1). Genes: BBA_08856 (J4UGT7)
  (R)-pantoate + beta-alanine + ATP = (R)-pantothenate + AMP + diphosphate + H(+) [RHEA:10912]
